Organism: Mus musculus (translated from human by orthology)

Regulation collected from pathway and interaction resources:
- Ttk (Dual specificity protein kinase TTK) acts on [this gene product] [PhosphoSite, iPTMnet; PMID 24108125]
- E2f4 (Transcription factor E2F4) regulates transcription of [this gene product] [HTRIdb, PAZAR, ReMap, DoRothEA confidence B; PMID 17531812]
- Foxp3 (Forkhead box protein P3) regulates transcription of [this gene product] [HTRIdb; PMID 20554955]
- Phosphorylation at Ser114 by Ttk [PhosphoSite]
- Binding partners, no direction known: Rmi1 [DIP, HINT, IntAct; PMID 20826341, 20826342, 20711169, 22392978, 29997244, 33961781]

Target: Rmi2
Identifier: Q3UPE3
Protein name: RecQ-mediated genome instability protein 2